Seita.5G307700 targets
Setaria italica, PlantRegMap

Method: promoter scan with the factor's binding motif, no further support

Genes with the motif in their promoter (383):
Seita.1G005500 Seita.1G012200 Seita.1G014600 Seita.1G018300 Seita.1G032000 Seita.1G032700 Seita.1G038700 Seita.1G054500 Seita.1G069500 Seita.1G071500 Seita.1G080800 Seita.1G092200 Seita.1G102100 Seita.1G122400 Seita.1G134700 Seita.1G142000 Seita.1G150300 Seita.1G185600 Seita.1G255400 Seita.1G258500 Seita.1G258600 Seita.1G273000 Seita.1G279900 Seita.1G285100 Seita.1G324000
Seita.1G335800 Seita.1G348200 Seita.1G351000 Seita.1G368800 Seita.1G369100 Seita.2G015900 Seita.2G016200 Seita.2G017000 Seita.2G019200 Seita.2G022800 Seita.2G027600 Seita.2G039000 Seita.2G046400 Seita.2G046700 Seita.2G050300 Seita.2G054600 Seita.2G054800 Seita.2G056600 Seita.2G086200 Seita.2G088300 Seita.2G090600 Seita.2G090700 Seita.2G106800 Seita.2G108000 Seita.2G114700
Seita.2G116100 Seita.2G118800 Seita.2G119200 Seita.2G125400 Seita.2G136600 Seita.2G144500 Seita.2G150500 Seita.2G153100 Seita.2G190200 Seita.2G198100 Seita.2G198700 Seita.2G205100 Seita.2G218500 Seita.2G222500 Seita.2G242000 Seita.2G242300 Seita.2G267400 Seita.2G267900 Seita.2G270700 Seita.2G283300 Seita.2G298000 Seita.2G307000 Seita.2G311100 Seita.2G328400 Seita.2G334000
Seita.2G348600 Seita.2G349900 Seita.2G375800 Seita.2G394100 Seita.2G402400 Seita.2G404900 Seita.2G407400 Seita.2G437900 Seita.3G005000 Seita.3G006900 Seita.3G010400 Seita.3G033200 Seita.3G040400 Seita.3G040600 Seita.3G051300 Seita.3G055300 Seita.3G069700 Seita.3G075900 Seita.3G087700 Seita.3G109000 Seita.3G150300 Seita.3G152300 Seita.3G185800 Seita.3G193500 Seita.3G198500
Seita.3G202300 Seita.3G213100 Seita.3G235800 Seita.3G261900 Seita.3G266200 Seita.3G272400 Seita.3G274900 Seita.3G279100 Seita.3G279500 Seita.3G291300 Seita.3G292500 Seita.3G294600 Seita.3G294800 Seita.3G310300 Seita.3G313200 Seita.3G328000 Seita.3G331000 Seita.3G333400 Seita.3G336300 Seita.3G336500 Seita.3G337100 Seita.3G337700 Seita.3G346100 Seita.3G352800 Seita.3G353400
Seita.3G392200 Seita.3G405000 Seita.4G021100 Seita.4G028600 Seita.4G036000 Seita.4G042200 Seita.4G044700 Seita.4G046100 Seita.4G052000 Seita.4G071200 Seita.4G074100 Seita.4G087400 Seita.4G102800 Seita.4G113900 Seita.4G130300 Seita.4G132500 Seita.4G134600 Seita.4G137500 Seita.4G154300 Seita.4G157500 Seita.4G167400 Seita.4G170500 Seita.4G176400 Seita.4G182400 Seita.4G185400
Seita.4G202400 Seita.4G202500 Seita.4G206100 Seita.4G212500 Seita.4G214400 Seita.4G221700 Seita.4G242400 Seita.4G247400 Seita.4G248500 Seita.4G250800 Seita.4G265200 Seita.4G283800 Seita.4G285700 Seita.4G291100 Seita.4G292000 Seita.5G001000 Seita.5G007100 Seita.5G009500 Seita.5G016400 Seita.5G045500 Seita.5G049100 Seita.5G054000 Seita.5G057900 Seita.5G075200 Seita.5G075800
Seita.5G080700 Seita.5G090000 Seita.5G093300 Seita.5G112200 Seita.5G112300 Seita.5G116100 Seita.5G124800 Seita.5G125200 Seita.5G129200 Seita.5G146100 Seita.5G150200 Seita.5G150500 Seita.5G150700 Seita.5G181500 Seita.5G195900 Seita.5G203400 Seita.5G203700 Seita.5G208400 Seita.5G214100 Seita.5G215900 Seita.5G220200 Seita.5G228400 Seita.5G252800 Seita.5G269500 Seita.5G269800
Seita.5G277700 Seita.5G278400 Seita.5G306300 Seita.5G306400 Seita.5G308600 Seita.5G308900 Seita.5G314100 Seita.5G319800 Seita.5G329800 Seita.5G339800 Seita.5G341500 Seita.5G361000 Seita.5G367200 Seita.5G383100 Seita.5G396000 Seita.5G413300 Seita.5G419600 Seita.5G433300 Seita.5G454300 Seita.5G456300 Seita.6G001600 Seita.6G001800 Seita.6G010800 Seita.6G018000 Seita.6G038900
Seita.6G039200 Seita.6G043000 Seita.6G049600 Seita.6G062000 Seita.6G066000 Seita.6G078200 Seita.6G079000 Seita.6G085300 Seita.6G086400 Seita.6G090300 Seita.6G096400 Seita.6G098900 Seita.6G126300 Seita.6G131800 Seita.6G139200 Seita.6G145000 Seita.6G145600 Seita.6G147800 Seita.6G153600 Seita.6G163300 Seita.6G229600 Seita.6G231900 Seita.6G233700 Seita.6G240700 Seita.6G244000
Seita.6G246200 Seita.6G248400 Seita.7G013500 Seita.7G037900 Seita.7G040700 Seita.7G043500 Seita.7G053600 Seita.7G053700 Seita.7G055600 Seita.7G064400 Seita.7G090000 Seita.7G091400 Seita.7G093400 Seita.7G103500 Seita.7G109300 Seita.7G124700 Seita.7G142400 Seita.7G150500 Seita.7G158200 Seita.7G176600 Seita.7G186900 Seita.7G196100 Seita.7G203200 Seita.7G204900 Seita.7G208300
Seita.7G218300 Seita.7G221500 Seita.7G226800 Seita.7G242600 Seita.7G246600 Seita.7G252000 Seita.7G267800 Seita.7G281000 Seita.7G282800 Seita.7G287800 Seita.7G313100 Seita.7G315800 Seita.7G320800 Seita.7G321100 Seita.7G321700 Seita.7G332100 Seita.8G021500 Seita.8G030800 Seita.8G036100 Seita.8G044700 Seita.8G054200 Seita.8G066000 Seita.8G066400 Seita.8G074800 Seita.8G120200
Seita.8G120700 Seita.8G133000 Seita.8G145000 Seita.8G146600 Seita.8G148100 Seita.8G169700 Seita.8G184200 Seita.8G192600 Seita.8G193500 Seita.8G198400 Seita.8G216300 Seita.8G235200 Seita.8G240600 Seita.8G246100 Seita.9G002900 Seita.9G014400 Seita.9G016800 Seita.9G019200 Seita.9G019500 Seita.9G019600 Seita.9G036800 Seita.9G047000 Seita.9G057200 Seita.9G063300 Seita.9G083300
Seita.9G103900 Seita.9G113900 Seita.9G120700 Seita.9G125300 Seita.9G127100 Seita.9G155900 Seita.9G168000 Seita.9G188200 Seita.9G202600 Seita.9G205200 Seita.9G239600 Seita.9G253500 Seita.9G255400 Seita.9G255500 Seita.9G279800 Seita.9G285600 Seita.9G290100 Seita.9G295000 Seita.9G295700 Seita.9G297100 Seita.9G297200 Seita.9G308900 Seita.9G341100 Seita.9G352500 Seita.9G354500
Seita.9G360300 Seita.9G362100 Seita.9G366700 Seita.9G372300 Seita.9G373200 Seita.9G381900 Seita.9G383000 Seita.9G384400 Seita.9G390600 Seita.9G407300 Seita.9G408900 Seita.9G418700 Seita.9G436100 Seita.9G446600 Seita.9G449000 Seita.9G465000 Seita.9G471400 Seita.9G476300 Seita.9G501300 Seita.9G516200 Seita.9G544500 Seita.9G549300 Seita.9G555000 Seita.9G558200 Seita.9G570600
Seita.9G575800 Seita.9G575900 Seita.9G579400 Seita.J004200 Seita.J012000 Seita.J012300 Seita.J022200 Seita.J028500
